GnRH signaling pathway - Emys orbicularis (European pond turtle)
KEGG pathway eob04912
Organism: Emys orbicularis (European pond turtle) (Eukaryotes > Animals > Reptiles > Testudines)
Genes are placed on KEGG's reference pathway by orthology. The organism may not use every step.
Only part of this genome's gene assignments is listed here.
Class: Organismal Systems > Endocrine system

Gonadotropin-releasing hormone (GnRH) secretion from the hypothalamus acts upon its receptor in the anterior pituitary to regulate the production and release of the gonadotropins, LH and FSH. The GnRHR is coupled to Gq/11 proteins to activate phospholipase C which transmits its signal to diacylglycerol (DAG) and inositol 1,4,5-trisphosphate (IP3). DAG activates the intracellular protein kinase C (PKC) pathway and IP3 stimulates release of intracellular calcium. In addition to the classical Gq/11, coupling of Gs is occasionally observed in a cell-specific fashion. Signaling downstream of protein kinase C (PKC) leads to transactivation of the epidermal growth factor (EGF) receptor and activation of mitogen-activated protein kinases (MAPKs), including extracellular-signal-regulated kinase (ERK), Jun N-terminal kinase (JNK) and p38 MAPK. Active MAPKs translocate to the nucleus, resulting in activation of transcription factors and rapid induction of early genes.

Interactions and regulation (reference wiring, genes placed by orthology)
* Key: -> activation, -| inhibition, => induced expression, =| repressed expression, --- binding, -+- dissociation, ..> indirect effect, -/- lost interaction, ... state change.
* GNAS -> ADCY1 group (ADCY1, ADCY2, ADCY3, ADCY4, ADCY5, ADCY7, ADCY8, ADCY9)
* ADCY1 group is linked to 135891736 [PKA] via 3',5'-Cyclic AMP
* 135891736 [PKA] -> ATF4 (phosphorylation)
* GNA11/135880484 [GNAQ] -> PLCB1 group (PLCB1, PLCB4, PLCB2, PLCB3)
* PLCB1 group is linked to ITPR1/ITPR2 via D-myo-Inositol 1,4,5-trisphosphate
* PLCB1 group is linked to PRKCA/PRKCB/PRKCD via Diacylglycerol
* ITPR1/ITPR2 is linked to CALM2 group (CALM2, CALM1, CALM3, CALML6, 135881638 [CALM]) via Calcium cation
* CALM2 group -> CAMK2B group (CAMK2B, CAMK2D, CAMK2G, CAMK2A)
* PRKCA/PRKCB/PRKCD ..> MAP3K2 group (MAP3K2, MAP3K3, MAP3K4, 135873869 [MAP3K3]); 135877751 [PLA2G4]; PLD1; SRC; PTK2B; MMP14
* PRKCA/PRKCB/PRKCD -> RAF1 (phosphorylation)
* MAP3K2 group -> MAP2K3/MAP2K6 (phosphorylation)
* MAP2K3/MAP2K6 -> MAPK14 group (MAPK14, MAPK12, MAPK13, MAPK11) (phosphorylation)
* MMP14 --- MMP2
* SRC ..> CDC42
* SRC -> EGFR (phosphorylation)
* SRC -> HRAS group (HRAS, KRAS, NRAS, 135885401 [NRAS]) (indirect effect)
* EGFR -> GRB2
* GRB2 -> SOS1/SOS2
* SOS1/SOS2 -> HRAS group
* HRAS group -> RAF1
* RAF1 -> MAP2K1/MAP2K2 (phosphorylation)
* MAP2K4 -> MAPK10/MAPK8/MAPK9 (phosphorylation)
* MAPK10/MAPK8/MAPK9 -> JUN (phosphorylation)

Genes
* PLD1 (135883314): phospholipase D1/2 [K01115; EC 3.1.4.4]
* MMP2 (135888603): matrix metalloproteinase-2 (gelatinase A) [K01398; EC 3.4.24.24]
* CALM2 (135875525): calmodulin [K02183]
* CALM1 (135878578): calmodulin [K02183]
* 135881638: calmodulin [K02183]
* CALM3 (135893223): calmodulin [K02183]
* CALML6 (135893593): calmodulin [K02183]
* PRKCA (135888455): classical protein kinase C alpha type [K02677; EC 2.7.11.13]
* HRAS (135878789): GTPase HRas [K02833]
* SOS1 (135875930): son of sevenless [K03099]
* SOS2 (135877048): son of sevenless [K03099]
* 135891736: cAMP-dependent protein kinase catalytic subunit alpha-like [K04345; EC 2.7.11.11]
* EGFR (135874602): epidermal growth factor receptor [K04361; EC 2.7.10.1]
* GRB2 (135888488): growth factor receptor-bound protein 2 [K04364]
* RAF1 (135881820): RAF proto-oncogene serine/threonine-protein kinase [K04366; EC 2.7.11.1]
* MAP2K1 (135884495): mitogen-activated protein kinase kinase 1 [K04368; EC 2.7.12.2]
* MAP2K2 (135894034): mitogen-activated protein kinase kinase 2 [K04369; EC 2.7.12.2]
* ATF4 (135873009): cyclic AMP-dependent transcription factor ATF-4 [K04374]
* CDC42 (135893604): cell division control protein 42 [K04393]
* MAP3K2 (135885564): mitogen-activated protein kinase kinase kinase 2 [K04420; EC 2.7.11.25]
* 135873869: mitogen-activated protein kinase kinase kinase 3 [K04421; EC 2.7.11.25]
* MAP3K3 (135894438): mitogen-activated protein kinase kinase kinase 3 [K04421; EC 2.7.11.25]
* MAP3K4 (135876252): mitogen-activated protein kinase kinase kinase 4 [K04428; EC 2.7.11.25]
* MAP2K4 (135887354): mitogen-activated protein kinase kinase 4 [K04430; EC 2.7.12.2]
* MAP2K3 (135884681): mitogen-activated protein kinase kinase 3 [K04432; EC 2.7.12.2]
* MAP2K6 (135887824): mitogen-activated protein kinase kinase 6 [K04433; EC 2.7.12.2]
* MAPK10 (135878888): mitogen-activated protein kinase 8/9/10 (c-Jun N-terminal kinase) [K04440; EC 2.7.11.24]
* MAPK8 (135881756): mitogen-activated protein kinase 8/9/10 (c-Jun N-terminal kinase) [K04440; EC 2.7.11.24]
* MAPK9 (135882642): mitogen-activated protein kinase 8/9/10 (c-Jun N-terminal kinase) [K04440; EC 2.7.11.24]
* MAPK14 (135876983): p38 MAP kinase [K04441; EC 2.7.11.24]
* MAPK12 (135878385): p38 MAP kinase [K04441; EC 2.7.11.24]
* MAPK13 (135878776): p38 MAP kinase [K04441; EC 2.7.11.24]
* MAPK11 (135895196): p38 MAP kinase [K04441; EC 2.7.11.24]
* JUN (135882485): transcription factor AP-1 [K04448]
* CAMK2B (135873428): calcium/calmodulin-dependent protein kinase (CaM kinase) II [K04515; EC 2.7.11.17]
* CAMK2D (135879165): calcium/calmodulin-dependent protein kinase (CaM kinase) II [K04515; EC 2.7.11.17]
* CAMK2G (135881162): calcium/calmodulin-dependent protein kinase (CaM kinase) II [K04515; EC 2.7.11.17]
* CAMK2A (135882301): calcium/calmodulin-dependent protein kinase (CaM kinase) II [K04515; EC 2.7.11.17]
* GNAS (135887094): guanine nucleotide-binding protein G(s) subunit alpha [K04632]
* 135880484: guanine nucleotide-binding protein G(q) subunit alpha [K04634]
* GNA11 (135894246): guanine nucleotide-binding protein subunit alpha-11 [K04635]
* CACNA1C (135877779): voltage-dependent calcium channel L type alpha-1C [K04850]
* CACNA1D (135880846): voltage-dependent calcium channel L type alpha-1D [K04851]
* CACNA1S (135877130): voltage-dependent calcium channel L type alpha-1S [K04857]
* ITPR1 (135881195): inositol 1,4,5-triphosphate receptor type 1 [K04958]
* ITPR2 (135891334): inositol 1,4,5-triphosphate receptor type 2 [K04959]
* FSHB (135878402): follitropin subunit beta [K05250]
* SRC (135887071): tyrosine-protein kinase Src [K05704; EC 2.7.10.2]
* PLCB1 (135875577): phosphatidylinositol phospholipase C, beta [K05858; EC 3.1.4.11]
* PLCB4 (135875851): phosphatidylinositol phospholipase C, beta [K05858; EC 3.1.4.11]
* PLCB2 (135878567): phosphatidylinositol phospholipase C, beta [K05858; EC 3.1.4.11]
* PLCB3 (135880824): phosphatidylinositol phospholipase C, beta [K05858; EC 3.1.4.11]
* PTK2B (135875618): focal adhesion kinase 2 [K05871; EC 2.7.10.2]
* PRKCD (135880911): novel protein kinase C delta type [K06068; EC 2.7.11.13]
* MMP14 (135886771): matrix metalloproteinase-14 (membrane-inserted) [K07763; EC 3.4.24.80]
* KRAS (135873965): GTPase KRas [K07827]
* NRAS (135878218): GTPase NRas [K07828]
* 135885401: GTPase NRas [K07828]
* ADCY1 (135874580): adenylate cyclase 1 [K08041; EC 4.6.1.1]
* ADCY2 (135873748): adenylate cyclase 2 [K08042; EC 4.6.1.1]
* ADCY3 (135875951): adenylate cyclase 3 [K08043; EC 4.6.1.1]
* ADCY4 (135886629): adenylate cyclase 4 [K08044; EC 4.6.1.1]
* ADCY5 (135885396): adenylate cyclase 5 [K08045; EC 4.6.1.1]
* ADCY7 (135888621): adenylate cyclase 7 [K08047; EC 4.6.1.1]
* ADCY8 (135873922): adenylate cyclase 8 [K08048; EC 4.6.1.1]
* ADCY9 (135884336): adenylate cyclase 9 [K08049; EC 4.6.1.1]
* CGA (135876687): glycoprotein hormones alpha chain [K08522]
* 135877751: cytosolic phospholipase A2 epsilon-like [K16342; EC 3.1.1.4]
* PRKCB (135885161): classical protein kinase C beta type [K19662; EC 2.7.11.13]
